L-methionine biosynthesis via de novo pathway in Volucribacter psittacicida

Class: Amino-acid biosynthesis. Proteins placed by automatic annotation (unreviewed entries).

Sub-pathway: L-homoserine from L-aspartate
Step 1 of 3: aspartate kinase (EC 2.7.2.4). Genes: EV694_0936 (A0A4R1G0N5)
  L-aspartate + ATP = 4-phospho-L-aspartate + ADP [RHEA:23776]
Step 1 of 3: aspartate kinase (EC 2.7.2.4); homoserine dehydrogenase (EC 1.1.1.3). Genes: EV694_2044 (A0A4R1FL83), EV694_0059 (A0A4R1G1N0)
  L-aspartate + ATP = 4-phospho-L-aspartate + ADP [RHEA:23776]
  L-homoserine + NAD(+) = L-aspartate 4-semialdehyde + NADH + H(+) [RHEA:15757]
  L-homoserine + NADP(+) = L-aspartate 4-semialdehyde + NADPH + H(+) [RHEA:15761]
Step 2 of 3: aspartate-semialdehyde dehydrogenase (EC 1.2.1.11). Genes: asd (EV694_1382, A0A4R1FYS6)
  L-aspartate 4-semialdehyde + phosphate + NADP(+) = 4-phospho-L-aspartate + NADPH + H(+) [RHEA:24284]

Sub-pathway: L-methionine from L-homocysteine (MetE route)
Step 1 of 1: 5-methyltetrahydropteroyltriglutamate--homocysteine S-methyltransferase (EC 2.1.1.14). Genes: metE (EV694_0472, A0A4R1G2K5)
  5-methyltetrahydropteroyltri-L-glutamate + L-homocysteine = tetrahydropteroyltri-L-glutamate + L-methionine [RHEA:21196]

Sub-pathway: O-acetyl-L-homoserine from L-homoserine
Step 1 of 1: homoserine O-acetyltransferase (EC 2.3.1.31). Genes: metXA (EV694_0129, A0A4R1G529)
  L-homoserine + acetyl-CoA = O-acetyl-L-homoserine + CoA [RHEA:13701]
